Organism: Marininema halotolerans. Proteins placed by automatic annotation (unreviewed entries).

Member: acyl phosphate:glycerol-3-phosphate acyltransferase (EC 2.3.1.275). Genes: plsY (SAMN05444972_11213, A0A1I6TYC3)
  an acyl phosphate + sn-glycerol 3-phosphate = a 1-acyl-sn-glycero-3-phosphate + phosphate [RHEA:34075]
Member: phosphate acyltransferase (EC 2.3.1.274). Genes: plsX (SAMN05444972_103139, A0A1I6QGH6)
  a fatty acyl-[ACP] + phosphate = an acyl phosphate + holo-[ACP] [RHEA:42292]

Pathway: phospholipid metabolism (lipid metabolism) in Marininema halotolerans.
